Organism: Botrytis fragariae. Proteins placed by automatic annotation (unreviewed entries).

Other members. Genes: Bfra_005764 (A0A8H6AS67)

Pathway: biotin biosynthesis (cofactor biosynthesis) in Botrytis fragariae.
